UDP-N-acetyl-alpha-D-glucosamine biosynthesis in Dietzia natronolimnaea

Class: Nucleotide-sugar biosynthesis. Proteins placed by automatic annotation (unreviewed entries).

Sub-pathway: UDP-N-acetyl-alpha-D-glucosamine from N-acetyl-alpha-D-glucosamine 1-phosphate
Step 1 of 1: UDP-N-acetylglucosamine diphosphorylase (EC 2.7.7.23); glucosamine-1-phosphate N-acetyltransferase (EC 2.3.1.157). Genes: glmU (CEY15_11955, A0A2A2WNN6)
  N-acetyl-alpha-D-glucosamine 1-phosphate + UTP + H(+) = UDP-N-acetyl-alpha-D-glucosamine + diphosphate [RHEA:13509]
  alpha-D-glucosamine 1-phosphate + acetyl-CoA = N-acetyl-alpha-D-glucosamine 1-phosphate + CoA + H(+) [RHEA:13725]
